Streptomycin biosynthesis - Aquirufa lenticrescens
KEGG pathway alen00521
Organism: Aquirufa lenticrescens (Prokaryotes > Bacteria > Bacteroidota > Aquirufa)
Derived from the reference map by orthology, which does not show that the pathway is active here.
Class: Metabolism > Biosynthesis of other secondary metabolites

Streptomycin is an aminocyclitol-aminoglycoside antibiotic produced by Streptomyces griseus. Streptomycin consists of aminocyclitol (streptidine), 6-deoxyhexose (streptose), and N-methyl-L-glucosamine moieties, which are formed by independent biosynthetic pathways. All of the moieties are derived from D-glucose. The streptidine moiety is synthesized via myo-inositol, which is then oxidized at C-1 and transaminated to give scyllo-inosamine. After phosphorylation, the compound is transamidinated by arginine. The same procedure is repeated at the C-3 position. The streptose moiety is made from D-glucose via a dTDP-glucose pathway. The exact biosynthetic route for the N-methyl-L-glucosamine moiety is unknown, though the biosynthetic gene cluster have been proposed.

## dTDP-L-Rha biosynthesis, Glc-1P => dTDP-L-Rha (module M00793, complete in this genome)
Step 1: D-Glucose 1-phosphate => dTDP-glucose. dTTP + D-Glucose 1-phosphate <=> Diphosphate + dTDP-glucose (R02328, EC 2.7.7.24). Catalysed by glucose-1-phosphate thymidylyltransferase: rfbA (G9X62_09475), G9X62_08140.
Step 2: dTDP-glucose => dTDP-4-oxo-6-deoxy-D-glucose. dTDP-glucose <=> dTDP-4-oxo-6-deoxy-D-glucose + H2O (R06513, EC 4.2.1.46). Catalysed by dTDP-glucose 4,6-dehydratase: G9X62_09175, rfbB (G9X62_09480).
Step 3: dTDP-4-oxo-6-deoxy-D-glucose <=> dTDP-4-dehydro-beta-L-rhamnose (R06514, EC 5.1.3.13). Catalysed by dTDP-4-dehydrorhamnose 3,5-epimerase: rfbC (G9X62_09415).
Step 4: dTDP-4-dehydro-beta-L-rhamnose => dTDP-L-rhamnose. Reaction R02777. No gene is listed for this step.

## Further reactions
  D-Glucose 1-phosphate <=> D-Glucose 6-phosphate (R08639, EC 5.4.2.2). Catalysed by phosphoglucomutase: G9X62_02755.
  1D-myo-Inositol 3-phosphate => myo-Inositol. 1D-myo-Inositol 3-phosphate + H2O <=> myo-Inositol + Orthophosphate (R01187, EC 3.1.3.25). Catalysed by myo-inositol-1(or 4)-monophosphatase: G9X62_08705.
  D-Glucose => D-Glucose 6-phosphate. ATP + D-Glucose <=> ADP + D-Glucose 6-phosphate (R00299, EC 2.7.1.2). Catalysed by glucokinase: G9X62_03605.

## Modules complete in this genome
  dTDP-L-Rha biosynthesis, Glc-1P => dTDP-L-Rha (M00793)
